Pathway: RNA polymerase - Cyclobacterium xiamenense
KEGG pathway cxi03020
Organism: Cyclobacterium xiamenense (Prokaryotes > Bacteria > Bacteroidota > Cyclobacterium)
Projected from a reference pathway through KEGG orthologs, so not all of it need apply to this organism.
Only part of this genome's gene assignments is listed here.
Class: Genetic Information Processing > Transcription

Genes:
rpoB (ABWH99_21630): DNA-directed RNA polymerase subunit beta [K03043; EC 2.7.7.6]
rpoC (ABWH99_21625): DNA-directed RNA polymerase subunit beta' [K03046; EC 2.7.7.6]
